UMP biosynthesis via de novo pathway in Chryseobacterium takakiae

Class: Pyrimidine metabolism. Proteins placed by automatic annotation (unreviewed entries).

Sub-pathway: (S)-dihydroorotate from bicarbonate
Step 1 of 3: carbamoyl-phosphate synthase (glutamine-hydrolyzing) (EC 6.3.5.5); glutaminase (EC 3.5.1.2). Genes: carA (SAMN05444408_101598, A0A1M4TW14)
  hydrogencarbonate + L-glutamine + 2 ATP + H2O = carbamoyl phosphate + L-glutamate + 2 ADP + phosphate + 2 H(+) [RHEA:18633]
  L-glutamine + H2O = L-glutamate + NH4(+) [RHEA:15889]
Step 1 of 3: carbamoyl-phosphate synthase (glutamine-hydrolyzing) (EC 6.3.5.5); carbamoyl-phosphate synthase (ammonia) (EC 6.3.4.16). Genes: carB (SAMN05444408_101596, A0A1M4TW21)
  hydrogencarbonate + L-glutamine + 2 ATP + H2O = carbamoyl phosphate + L-glutamate + 2 ADP + phosphate + 2 H(+) [RHEA:18633]
  hydrogencarbonate + NH4(+) + 2 ATP = carbamoyl phosphate + 2 ADP + phosphate + 2 H(+) [RHEA:18029]
Step 2 of 3: aspartate carbamoyltransferase (EC 2.1.3.2). Genes: pyrB (SAMN05444408_101599, A0A1M4TWL4)
  carbamoyl phosphate + L-aspartate = N-carbamoyl-L-aspartate + phosphate + H(+) [RHEA:20013]

Sub-pathway: orotate from (S)-dihydroorotate (quinone route)
Step 1 of 1: dihydroorotate dehydrogenase (quinone) (EC 1.3.5.2). Genes: pyrD (SAMN05444408_10378, A0A1M4VET0)
  (S)-dihydroorotate + a quinone = orotate + a quinol [RHEA:30187]

Sub-pathway: UMP from orotate
Step 1 of 2: orotate phosphoribosyltransferase (EC 2.4.2.10). Genes: pyrE (SAMN05444408_102335, A0A1M4UXG1)
  orotidine 5'-phosphate + diphosphate = orotate + 5-phospho-alpha-D-ribose 1-diphosphate [RHEA:10380]
